Organism: Methylococcus capsulatus str. Bath. Proteins placed by automatic annotation (unreviewed entries).

Sub-pathway: L-valine from pyruvate
Step 1 of 4: acetolactate synthase (EC 2.2.1.6). Genes: ilvB (MCA2270, Q3V8A1), ilvN (MCA2271, Q605L0)
  2 pyruvate + H(+) = (2S)-2-acetolactate + CO2 [RHEA:25249]
Step 4 of 4: branched-chain-amino-acid transaminase (EC 2.6.1.42). Genes: ilvE (MCA2344, Q605E0)
  L-isoleucine + 2-oxoglutarate = (S)-3-methyl-2-oxopentanoate + L-glutamate [RHEA:24801]
  L-leucine + 2-oxoglutarate = 4-methyl-2-oxopentanoate + L-glutamate [RHEA:18321]
  L-valine + 2-oxoglutarate = 3-methyl-2-oxobutanoate + L-glutamate [RHEA:24813]

Pathway: L-valine biosynthesis (amino-acid biosynthesis) in Methylococcus capsulatus str. Bath.
